GMP biosynthesis via salvage pathway in Roseibium marinum

Class: Purine metabolism. Proteins placed by automatic annotation (unreviewed entries).

Sub-pathway: GMP from guanine
Step 1 of 1: hypoxanthine phosphoribosyltransferase (EC 2.4.2.8); xanthine phosphoribosyltransferase (EC 2.4.2.22). Genes: gpt (CLV41_104217, A0A2S3UV97)
  IMP + diphosphate = hypoxanthine + 5-phospho-alpha-D-ribose 1-diphosphate [RHEA:17973]
  GMP + diphosphate = guanine + 5-phospho-alpha-D-ribose 1-diphosphate [RHEA:25424]
  XMP + diphosphate = xanthine + 5-phospho-alpha-D-ribose 1-diphosphate [RHEA:10800]
